A KEGG organism pathway
Organism: Clostridium manihotivorum (Prokaryotes > Bacteria > Clostridia > Clostridium)
Genes are placed on KEGG's reference pathway by orthology. The organism may not use every step.

[Reactions]
L-Aspartate => 4-Phospho-L-aspartate. ATP + L-Aspartate <=> ADP + 4-Phospho-L-aspartate (R00480, EC 2.7.2.4). Catalysed by aspartate kinase: C1I91_16995, C1I91_27595.
Sulfate => Adenylyl sulfate. ATP + Sulfate <=> Diphosphate + Adenylyl sulfate (R00529, EC 2.7.7.4). Catalysed by bifunctional enzyme CysN/CysC: C1I91_02195; sulfate adenylyltransferase subunit 2: C1I91_02190.
Pyruvate + L-Aspartate 4-semialdehyde => (2S,4S)-4-Hydroxy-2,3,4,5-tetrahydrodipicolinate. L-Aspartate 4-semialdehyde + Pyruvate <=> (2S,4S)-4-Hydroxy-2,3,4,5-tetrahydrodipicolinate + H2O (R10147, EC 4.3.3.7). Catalysed by 4-hydroxy-tetrahydrodipicolinate synthase: C1I91_10030, C1I91_19585.
(2S,4S)-4-Hydroxy-2,3,4,5-tetrahydrodipicolinate => 2,3,4,5-Tetrahydrodipicolinate. 2,3,4,5-Tetrahydrodipicolinate + NAD+ + H2O <=> (2S,4S)-4-Hydroxy-2,3,4,5-tetrahydrodipicolinate + NADH + H+ (R04198, EC 1.17.1.8). Catalysed by 4-hydroxy-tetrahydrodipicolinate reductase: C1I91_10025.
(2S,4S)-4-Hydroxy-2,3,4,5-tetrahydrodipicolinate => 2,3,4,5-Tetrahydrodipicolinate. 2,3,4,5-Tetrahydrodipicolinate + NADP+ + H2O <=> (2S,4S)-4-Hydroxy-2,3,4,5-tetrahydrodipicolinate + NADPH + H+ (R04199, EC 1.17.1.8). Catalysed by 4-hydroxy-tetrahydrodipicolinate reductase: C1I91_10025.

[Other genes on the map]
asd (C1I91_06890): aspartate-semialdehyde dehydrogenase [K00133; EC 1.2.1.11]
C1I91_10035: aspartate-semialdehyde dehydrogenase [K00133; EC 1.2.1.11]

[Compounds on the reference map, across all species]
S-Adenosyl-L-methionine; Pyruvate; L-Aspartate; Sulfate; L-Arginine; L-Serine; L-Tyrosine; L-Threonine; Adenylyl sulfate; L-Aspartate 4-semialdehyde; Isonocardicin A; 3-(4-Hydroxyphenyl)pyruvate; Nocardicin E; Nocardicin A; 4-Phospho-L-aspartate; (S)-4-Hydroxymandelate; 4-Hydroxyphenylglyoxylate; 2,3,4,5-Tetrahydrodipicolinate; N-Acetyl-L-2-amino-6-oxopimelate; L-4-Hydroxyphenylglycine; SQ 26180; Nocardicin C; Isonocardicin C; Nocardicin G; (2S,4S)-4-Hydroxy-2,3,4,5-tetrahydrodipicolinate; C20911; C20912; C20913; C20914; C20915; C20916; Tabtoxin; Tabtoxinine-beta-lactam; Isotabtoxin; Tabtoxinine-delta-lactam; N1-Acetyl-tabtoxinine-beta-lactam; Sulfazecin; MM 42842; 3alpha-Hydroxy-3-aminoacylmonobactamic acid

This pathway is Monobactam biosynthesis - Clostridium manihotivorum.
KEGG pathway cmah00261
Class: Metabolism > Biosynthesis of other secondary metabolites

Monobactams are beta-lactam antibiotics containing a monocyclic beta-lactam nucleus, which is structurally different from penicillin and cephalosporin core structures with another fused ring. This diagram shows biosynthesis of nocardicin A, a naturally occurring monobactam, via the pentapeptide formed by condensation of L-4-hydroxyphenylglycine (L-pHPG), L-arginine and L-serine. Other naturally occurring monobactams are also shown but the biosynthetic pathway is not yet fully characterized. Sulfazecin and other 3-aminomonobactamic acid derivatives are derived from serine or threonine, and tabtoxinine-beta-lactam is a phytotoxin. Aztreonam, a synthetic monobactam originally isolated as SQ 26,180 from Chromobacterium violaceum, is the first clinically used monobactam.

[Related pathways]
Alanine, aspartate and glutamate metabolism; Glycine, serine and threonine metabolism; Lysine biosynthesis; Phenylalanine, tyrosine and tryptophan biosynthesis
